One subsystem of EMBL GEMs Lentisphaera araneosa HTCC2155, a genome-scale metabolic model of Lentisphaera araneosa HTCC2155: 10 reactions and 8 genes.
The model file names no subsystems; reactions are grouped by the subsystem or pathway that their identifiers have in BiGG, VMH, KEGG or MetaCyc, so a group may be only a fragment of its pathway.

reaction | equation | compartment | EC | gene rule | PMID
Acetyl-CoA synthetase | Acetate + ATP + CoA -> Acetyl-CoA + AMP + Diphosphate | cytosol | 6.2.1.1 | WP_007278692.1 | -
Acetaldehyde dehydrogenase (acetylating) | Acetaldehyde + CoA + NAD+ <-> Acetyl-CoA + H+ + NADH | cytosol | 1.2.1.10 | WP_007280970.1 | -
Phosphotransacetylase | Acetyl-CoA + Phosphate <-> Acetyl phosphate + CoA | cytosol | 2.3.1.8 | WP_007277175.1 | -
Alcohol dehydrogenase (ethanol) | Ethanol + NAD+ <-> Acetaldehyde + H+ + NADH | cytosol | 1.1.1.71 | WP_007279763.1 | -
Aldose reductase (acetol) | Acetol + H+ + NADPH -> (S)-Propane-1,2-diol + NADP+ | cytosol | - | - | -
D-Lactaldehyde NAD+ oxidoreductase (glutathione-formylating) | Reduced glutathione + D-Lactaldehyde + NAD+ <-> H+ + (R)-S-Lactoylglutathione + NADH | cytosol | - | WP_007279763.1 | -
D-lactate dehydrogenase | D-Lactate + NAD+ <-> H+ + NADH + Pyruvate | cytosol | 1.1.1.28 | WP_007279293.1 | -
Pyruvate synthase | CoA + 2 Flavodoxin semi oxidized + Pyruvate -> Acetyl-CoA + CO2 + 2 Flavodoxin reduced + H+ | cytosol | - | - | -
Sodium transport out via ABC system | ATP [cytosol] + H2O [cytosol] + Sodium [cytosol] -> ADP [cytosol] + H+ [cytosol] + Phosphate [cytosol] + Sodium [extracellular space] | several | 3.6.3.15, 3.6.3.7 | WP_007278992.1 and WP_040915008.1 | -
Oxaloacetate decarboxylase | H+ + Oxaloacetate -> CO2 + Pyruvate | cytosol | 4.1.1.3 | WP_007279747.1 | -

Subsystem: Pyruvate metabolism